One subsystem of EMBL GEMs Steroidobacter denitrificans DSM 18526, a genome-scale metabolic model of Steroidobacter denitrificans DSM 18526: 21 reactions and 13 genes.
The model file names no subsystems; reactions are grouped by the subsystem or pathway that their identifiers have in BiGG, VMH, KEGG or MetaCyc, so a group may be only a fragment of its pathway.

1. Acetoacetate transport via proton symport
   Acetoacetate [extracellular space] + H+ [extracellular space] ⇌ Acetoacetate [cytosol] + H+ [cytosol]

2. Acetaldehyde reversible transport
   Acetaldehyde [extracellular space] ⇌ Acetaldehyde [cytosol]
   Genes: none (spontaneous)

3. L alanine reversible transport via proton symport
   L-Alanine [extracellular space] + H+ [extracellular space] ⇌ L-Alanine [cytosol] + H+ [cytosol]
   Genes: WP_066923186.1

4. L arganine reversible transport via proton symport
   L-Arginine [extracellular space] + H+ [extracellular space] → L-Arginine [cytosol] + H+ [cytosol]
   Genes: WP_066919728.1

5. Benzoate transport (diffusion)
   Benzoate [extracellular space] ⇌ Benzoate [cytosol]
   Genes: none (spontaneous)

6. CO2 transporter via diffusion
   CO2 [extracellular space] ⇌ CO2 [cytosol]
   Genes: none (spontaneous)

7. Ethanolamine transport via diffusion  extracellular
   Ethanolamine [extracellular space] ⇌ Ethanolamine [cytosol]

8. H2O transport via diffusion
   H2O [extracellular space] ⇌ H2O [cytosol]
   Genes: WP_066919796.1 (can also be spontaneous)

9. H2St
   Hydrogen sulfide [extracellular space] ⇌ Hydrogen sulfide [cytosol]
   Genes: none (spontaneous)

10. Indole transport via proton symport, reversible
   H+ [extracellular space] + Indole [extracellular space] ⇌ H+ [cytosol] + Indole [cytosol]

11. Potassium reversible transport  via proton symport
   H+ [extracellular space] + Potassium [extracellular space] → H+ [cytosol] + Potassium [cytosol]
   Genes: WP_066922533.1

12. Sodium proton antiporter  HNA is 11
   Sodium [cytosol] + H+ [extracellular space] → H+ [cytosol] + Sodium [extracellular space]
   Genes: WP_066918326.1 or WP_066918328.1 or WP_066918330.1 or WP_066918334.1 or WP_066919792.1 or WP_066920272.1

13. Ammonia reversible transport
   Ammonium [extracellular space] ⇌ Ammonium [cytosol]
   Genes: none (spontaneous)

14. O2 transport  diffusion
   O2 [extracellular space] ⇌ O2 [cytosol]
   Genes: none (spontaneous)

15. L proline reversible transport via proton symport
   H+ [extracellular space] + L-Proline [extracellular space] ⇌ H+ [cytosol] + L-Proline [cytosol]
   Genes: WP_066918097.1

16. Na+/Proline-L symporter
   Sodium [extracellular space] + L-Proline [extracellular space] → Sodium [cytosol] + L-Proline [cytosol]
   Genes: WP_066918097.1

17. SO4t4 2
   2 Sodium [extracellular space] + Sulfate [extracellular space] → 2 Sodium [cytosol] + Sulfate [cytosol]
   Genes: WP_066918309.1

18. Spermidine transport out via proton antiport
   Spermidine [cytosol] + H+ [extracellular space] → H+ [cytosol] + Spermidine [extracellular space]
   Genes: WP_066917953.1

19. Thiamine transport in via proton symport
   H+ [extracellular space] + Thiamin [extracellular space] → H+ [cytosol] + Thiamin [cytosol]

20. Urea transport via facilitate diffusion
   Urea [extracellular space] ⇌ Urea [cytosol]

21. Xanthosine transport in via proton symport
   H+ [extracellular space] + Xanthosine [extracellular space] ⇌ H+ [cytosol] + Xanthosine [cytosol]

Subsystem: Transport, extracellular